Glycerol degradation via glycerol kinase pathway in Alkalicoccus daliensis

Class: Polyol metabolism. Proteins placed by automatic annotation (unreviewed entries).

Sub-pathway: sn-glycerol 3-phosphate from glycerol
Step 1 of 1: glycerol kinase (EC 2.7.1.30). Genes: glpK (SAMN04488053_11042, A0A1H0I846)
  glycerol + ATP = sn-glycerol 3-phosphate + ADP + H(+) [RHEA:21644]

Sub-pathway: glycerone phosphate from sn-glycerol 3-phosphate (anaerobic route)
Step 1 of 1: glycerol-3-phosphate dehydrogenase (EC 1.1.5.3). Genes: SAMN04488053_11043 (A0A1H0I955)
  a quinone + sn-glycerol 3-phosphate = dihydroxyacetone phosphate + a quinol [RHEA:18977]
